Organism: Corynebacterium halotolerans YIM 70093 = DSM 44683. Proteins placed by automatic annotation (unreviewed entries).

Other members. Genes: pafA (A605_07335, M1MXK6), pup (A605_07340, M1NYA3)

Pathway: proteasomal Pup-dependent pathway (protein degradation) in Corynebacterium halotolerans YIM 70093 = DSM 44683.
